Organism: Oryza punctata
Source: OpunctataCyc enzyme list, placed on PMN pathways by enzyme name (computationally predicted pathway/genome database)

Reaction steps:
1. formate + CTP + H+ => dCTP + CO2 + H2O (EC 1.1.98.6)
   no enzyme is linked to this step in the database
2. H+ + H2O + dCTP => ammonium + dUTP (EC 3.5.4.13)
   no enzyme is linked to this step in the database
3. formate + UTP + H+ => dUTP + CO2 + H2O (EC 1.1.98.6)
   no enzyme is linked to this step in the database
4. dUTP + H2O => H+ + dUMP + diphosphate (EC 3.6.1.23, 3.6.1.9)
   enzyme: dUTP diphosphatase, encoded by OPUNC03G26410
   follows step 2
5. a 5,10-methylenetetrahydrofolate + dUMP => dTMP + a 7,8-dihydrofolate (EC 2.1.1.45)
   enzyme: thymidylate synthase, encoded by OPUNC11G11520, OPUNC12G09750
6. ATP + dTMP => ADP + dTDP (EC 2.7.4.12, 2.7.4.13, 2.7.4.9)
   enzyme: dTMP kinase, encoded by OPUNC05G03830, OPUNC01G13470, OPUNC07G22470
7. ATP + dTDP => ADP + dTTP (EC 2.7.4.6)
   no enzyme is linked to this step in the database

Genes (6): OPUNC03G26410, OPUNC11G11520, OPUNC12G09750, OPUNC05G03830, OPUNC01G13470, OPUNC07G22470

This is the pathway pyrimidine deoxyribonucleotides de novo biosynthesis II

Identifier: PWY-7187
Pathway class: Pyrimidine Deoxyribonucleotide De Novo Biosynthesis
Part of: superpathway of pyrimidine deoxyribonucleotides de novo biosynthesis (E. coli)
Linked pathways: dCTP -> pyrimidine deoxyribonucleotides de novo biosynthesis I
Evidence in the reference record: experimental
